KBase model GCF_000222305.1: Aminobenzoate degradation
Organism: Borreliella bissettiae DN127
3 reactions.
The model file names no subsystems; reactions are grouped by the subsystem or pathway that their identifiers have in BiGG, VMH, KEGG or MetaCyc, so a group may be only a fragment of its pathway.

reaction | equation | compartment | EC | gene rule | PMID
Anthranilate,NADPH:oxygen oxidoreductase (1,2-hydroxylating, deaminating, decarboxylating) | NADP + CO2 + NH3 + Catechol => NADPH + O2 + 3 H+ + Anthranilate | cytosol | 1.14.12.1 | - | -
(S)-2-Hydroxy-2-(4-hydroxyphenyl)acetate:oxygen 1-oxidoreductase | CO2 + H2O2 + p-Hydroxybenzaldehyde => O2 + H+ + (S)-4-Hydroxymandelate | cytosol | 1.1.3.19 | - | -
phenol,NADPH:oxogen oxidoreductase (2-hydroxylating) | H2O + NADP + Catechol => NADPH + O2 + H+ + Phenol | cytosol | 1.14.13.7 | - | -